2792979.8 (emmamglass/bacterialvaginosis_interactions): Glycerolipid metabolism
Organism: Gardnerella swidsinskii
4 reactions and 6 genes.
The model file names no subsystems; reactions are grouped by the subsystem or pathway that their identifiers have in BiGG, VMH, KEGG or MetaCyc, so a group may be only a fragment of its pathway.
Gene identifiers with a prefix, such as clj:CLJU_c08770, appear to be sequence matches in KEGG and can belong to other species.

- Diglucosyl-diacylglycerol + Phosphatidylglycerol ⇌ Glycerophosphoglycoglycerolipid + 1,2-Diacyl-sn-glycerol in the cytosol. Phosphatidylglycerol:Membrane-Derived-Oligosaccharide-D-Glucose Glycerophosphotransferase (EC 2.7.8.20), encoded by clj:CLJU_c08770.
- 1,2-Diacyl-sn-glycerol + UDP-glucose ⇌ Glcbeta1->3acyl2Gro + UDP in the cytosol. UDPglucose:1,2-diacylglycerol 3-D-glucosyltransferase (EC 2.4.1.157, 2.4.1.336), encoded by gva:HMPREF0424_1138.
- ATP + 1,2-Diacyl-sn-glycerol ⇌ 1,2-diacyl-sn-glycerol 3-phosphate + ADP + H+ in the cytosol. ATP:1,2-diacylglycerol 3-phosphotransferase (EC 2.7.1.107), encoded by bado:BBMN23_0398 or apr:Apre_0330.
- Glycerol-3-phosphate + H2O → Glycerol + Phosphate in the cytosol. Sn-Glycerol-3-Phosphate Phosphohydrolase (EC 3.1.3.21), encoded by gom:D7316_01316 or gva:HMPREF0424_0678.